# RNA biosynthesis > organelle machinery > RNA polymerase activities > plastid-encoded RNA polymerase (PEP) complex > regulatory co-factor components > component TAC5

Organism: Malus domestica
Source: MapMan bin assignment (PLAZA 5.0)

Genes assigned to this bin (1):
- MD04G1005000

Identifier: 15.6.1.2.3.1
Parent bin: RNA biosynthesis > organelle machinery > RNA polymerase activities > plastid-encoded RNA polymerase (PEP) complex > regulatory co-factor components
